Organism: Nocardioides soli. Proteins placed by automatic annotation (unreviewed entries).

Sub-pathway: UDP-N-acetyl-alpha-D-glucosamine from N-acetyl-alpha-D-glucosamine 1-phosphate
Step 1 of 1: UDP-N-acetylglucosamine diphosphorylase (EC 2.7.7.23); glucosamine-1-phosphate N-acetyltransferase (EC 2.3.1.157). Genes: glmU (FHU40_001765, A0A7W4VUE0)
  N-acetyl-alpha-D-glucosamine 1-phosphate + UTP + H(+) = UDP-N-acetyl-alpha-D-glucosamine + diphosphate [RHEA:13509]
  alpha-D-glucosamine 1-phosphate + acetyl-CoA = N-acetyl-alpha-D-glucosamine 1-phosphate + CoA + H(+) [RHEA:13725]

Pathway: UDP-N-acetyl-alpha-D-glucosamine biosynthesis (nucleotide-sugar biosynthesis) in Nocardioides soli.
